Organism: Volvox carteri
Source: VcarteriCyc enzyme list, placed on PMN pathways by enzyme name (computationally predicted pathway/genome database)

Reactions in order:
1. L-glutamate + ATP => γ-L-glutamyl 5-phosphate + ADP (EC 2.7.2.11)
   enzyme: glutamate 5-kinase, encoded by Vocar.0014s0155, Vocar.0021s0133
2. γ-L-glutamyl 5-phosphate + NADPH + H+ => L-glutamate 5-semialdehyde + phosphate + NADP+ (EC 1.2.1.41)
   enzyme: glutamate-5-semialdehyde dehydrogenase, encoded by Vocar.0014s0155
3. an electron-transfer quinone + L-proline [in] => an electron-transfer quinol + H+ [in] + (S)-1-pyrroline-5-carboxylate [in] (EC 1.5.5.2; location: inner membrane (sensu Gram-negative Bacteria))
   enzyme: proline dehydrogenase, encoded by Vocar.0032s0121, Vocar.0006s0004, Vocar.0001s0760
4. H+ + H2O + (S)-1-pyrroline-5-carboxylate <=> L-glutamate 5-semialdehyde (spontaneous)
5. L-glutamate + L-glutamate 5-semialdehyde => L-ornithine + 2-oxoglutarate (EC 2.6.1.13)
   enzyme: ornithine aminotransferase, encoded by Vocar.0027s0198
   follows step 2
6. H2O + L-arginine => urea + L-ornithine (EC 3.5.3.1)
   no enzyme is linked to this step in the database
7. L-ornithine => L-Nδ-acetylornithine (EC 2.3.1)
   no enzyme is linked to this step in the database
   follows step 5

Genes (6): Vocar.0014s0155, Vocar.0021s0133, Vocar.0032s0121, Vocar.0006s0004, Vocar.0001s0760, Vocar.0027s0198

Pathway name: L-Nδ-acetylornithine biosynthesis

Identifier: PWY-6922
Synonyms: L-N5-acetylornithine biosynthesis; Nδ-acetyl-L-ornithine biosynthesis; L-N-delta-acetylornithine biosynthesis; L-N-delta-acetylornithine biosynthesis; Nδ-acetyl-L-ornithine biosynthesis; L-N5-acetylornithine biosynthesis
Pathway class: L-Ornithine Biosynthesis
Evidence in the reference record: experimental
References: PMID 21917546

Summary (from the reference record of this pathway):
General Background Plants produce a number of non-standard amino acids that are not incorporated into proteins, including L-Nδ-acetylornithine [PMID 11354600, 12720365, 21917546]. Although some of these amino acids participate in primary metabolism, others may play a role in plant defense by directly causing harm to the attacking pathogen or herbivore or by making nitrogen less available to it (see refs in [PMID 21917546]). Elevated levels of L-Nδ-acetylornithine are produced in response to attack by several different insects, as well as the volatile phytohormone methyl jasmonate (MeJA) in Arabidopsis, and this compound can be detected in phloem exudates. L-Nδ-acetylornithine appears to act as a defense compound against phloem-feeding herbivores in Arabidopsis thaliana col where its effects may be both direct and indirect [PMID 21917546]. L-Nδ-acetylornithine has been detected in a number of different plants, including 25 ecotypes of Arabidopsis thaliana col. Within its larger taxonomic family, the Brassicaceae, this compound was also detected in Arabidopsis shokei, Arabidopsis suecica, Capsella rubella and Boechera stricta but it was not found in at least nine other related species that were tested including Brassica oleracea, Camelina sativa, and Thellungiella salsuginea [PMID 21917546]. However, L-Nδ-acetylornithine has been reported to exist in a number of other non-Brassicaceae plant species including Corydalis ochotensis, Asplenium nidus, Bistorta bistortoides and in the seeds of legumes such as Medicago truncatula, but its presence in other species, including several grasses, remains controversial [PMID 11809451, 21917546]. Outside of plants, L-Nδ-acetylornithine has been detected in mushrooms and in sea cucumber, but it is unclear how this non-standard amino acid is produced in these organisms. About This Pathway L-Nδ-acetylornithine can be produced from at least three different amino acids, namely, proline, arginine, and glutamate, based on radiotracer studies. It is likely that these are first transformed into the non-standard amino acid L-ornithine before they are acetylated by NATA1 [PMID 21917546]. Up-regulation of the flux through this pathway in Arabidopsis thaliana col appears to be regulated, at least in part, through changes in NATA1 transcript levels since stimuli such as MeJA and insect herbivory appear to cause increased levels of NATA1 expression followed by increased levels of L-Nδ-acetylornithine. There is evidence that L-Nδ-acetylornithine must also be broken down in Arabidopsis, but the catabolic pathway has not been uncovered to date [PMID 21917546].
